Organism: Erwinia tracheiphila. Proteins placed by automatic annotation (unreviewed entries).

Member: UDP-N-acetylglucosamine diphosphorylase (EC 2.7.7.23); glucosamine-1-phosphate N-acetyltransferase (EC 2.3.1.157). Genes: glmU (SY86_16610, A0A0M2KH87)
  N-acetyl-alpha-D-glucosamine 1-phosphate + UTP + H(+) = UDP-N-acetyl-alpha-D-glucosamine + diphosphate [RHEA:13509]
  alpha-D-glucosamine 1-phosphate + acetyl-CoA = N-acetyl-alpha-D-glucosamine 1-phosphate + CoA + H(+) [RHEA:13725]

Pathway: LPS lipid A biosynthesis (bacterial outer membrane biogenesis) in Erwinia tracheiphila.
